MapMan bin: RNA processing > organelle machinery > RNA modification > C-to-U RNA editing > PPR-type RNA editing factor activities > RNA editing factor (AEF1)
Species: Saccharum spontaneum
Database: MapMan bin assignment (PLAZA 5.0)
Identifier: 16.11.3.3.4.43
Parent bin: RNA processing > organelle machinery > RNA modification > C-to-U RNA editing > PPR-type RNA editing factor activities

Genes assigned to this bin (2):
- Sspon.05G0023390-1B
- Sspon.05G0023390-2C
